Pathway: Inositol phosphate metabolism - Fundicoccus culcitae
KEGG pathway fct00562
Organism: Fundicoccus culcitae (Prokaryotes > Bacteria > Bacilli > Fundicoccus)
Projected from a reference pathway through KEGG orthologs, so not all of it need apply to this organism.
Class: Metabolism > Carbohydrate metabolism

## Reactions
  1D-myo-Inositol 3-phosphate => myo-Inositol. 1D-myo-Inositol 3-phosphate + H2O <=> myo-Inositol + Orthophosphate (R01187, EC 3.1.3.25). Catalysed by myo-inositol-1(or 4)-monophosphatase: NRE15_01025.
  Inositol 1-phosphate => myo-Inositol. Inositol 1-phosphate + H2O <=> myo-Inositol + Orthophosphate (R01185, EC 3.1.3.25). Catalysed by myo-inositol-1(or 4)-monophosphatase: NRE15_01025.
  2-Deoxy-5-keto-D-gluconic acid 6-phosphate => Glycerone phosphate + 3-Oxopropanoate. 2-Deoxy-5-keto-D-gluconic acid 6-phosphate <=> 3-Oxopropanoate + Glycerone phosphate (R05378, EC 4.1.2.29). Catalysed by 6-phospho-5-dehydro-2-deoxy-D-gluconate aldolase: fba (NRE15_09730).
  3-Oxopropanoate => Acetyl-CoA. 3-Oxopropanoate + CoA + NAD+ <=> Acetyl-CoA + CO2 + NADH + H+ (R00705, EC 1.2.1.18, 1.2.1.27). Catalysed by malonate-semialdehyde dehydrogenase (acetylating) / methylmalonate-semialdehyde dehydrogenase: NRE15_11340.
  3-Oxopropanoate => Acetyl-CoA. 3-Oxopropanoate + CoA + NADP+ <=> Acetyl-CoA + CO2 + NADPH + H+ (R00706, EC 1.2.1.18). Catalysed by malonate-semialdehyde dehydrogenase (acetylating) / methylmalonate-semialdehyde dehydrogenase: NRE15_11340.
  Glycerone phosphate => D-Glyceraldehyde 3-phosphate. D-Glyceraldehyde 3-phosphate <=> Glycerone phosphate (R01015, EC 5.3.1.1). Catalysed by triosephosphate isomerase (TIM): tpiA (NRE15_00635).
  myo-Inositol 4-phosphate => myo-Inositol. myo-Inositol 4-phosphate + H2O <=> myo-Inositol + Orthophosphate (R01186, EC 3.1.3.25). Catalysed by myo-inositol-1(or 4)-monophosphatase: NRE15_01025.
